UMP biosynthesis via de novo pathway in Sphaerisporangium album

Class: Pyrimidine metabolism. Proteins placed by automatic annotation (unreviewed entries).

Sub-pathway: (S)-dihydroorotate from bicarbonate
Step 1 of 3: carbamoyl-phosphate synthase (glutamine-hydrolyzing) (EC 6.3.5.5); glutaminase (EC 3.5.1.2). Genes: carA (DQ384_24930, A0A367FEK8)
  hydrogencarbonate + L-glutamine + 2 ATP + H2O = carbamoyl phosphate + L-glutamate + 2 ADP + phosphate + 2 H(+) [RHEA:18633]
  L-glutamine + H2O = L-glutamate + NH4(+) [RHEA:15889]
Step 1 of 3: carbamoyl-phosphate synthase (glutamine-hydrolyzing) (EC 6.3.5.5); carbamoyl-phosphate synthase (ammonia) (EC 6.3.4.16). Genes: carB (DQ384_24935, A0A367FFG6)
  hydrogencarbonate + L-glutamine + 2 ATP + H2O = carbamoyl phosphate + L-glutamate + 2 ADP + phosphate + 2 H(+) [RHEA:18633]
  hydrogencarbonate + NH4(+) + 2 ATP = carbamoyl phosphate + 2 ADP + phosphate + 2 H(+) [RHEA:18029]
Step 2 of 3: aspartate carbamoyltransferase (EC 2.1.3.2). Genes: pyrB (DQ384_24920, A0A367FF96)
  carbamoyl phosphate + L-aspartate = N-carbamoyl-L-aspartate + phosphate + H(+) [RHEA:20013]
Step 3 of 3: dihydroorotase (EC 3.5.2.3). Genes: pyrC (DQ384_24925, A0A367FDB3)
  (S)-dihydroorotate + H2O = N-carbamoyl-L-aspartate + H(+) [RHEA:24296]

Sub-pathway: orotate from (S)-dihydroorotate (quinone route)
Step 1 of 1: dihydroorotate dehydrogenase (quinone) (EC 1.3.5.2). Genes: pyrD (DQ384_36055, A0A367EV60)
  (S)-dihydroorotate + a quinone = orotate + a quinol [RHEA:30187]

Sub-pathway: UMP from orotate
Step 1 of 2: orotate phosphoribosyltransferase (EC 2.4.2.10). Genes: pyrE (DQ384_15855, A0A367FIK8)
  orotidine 5'-phosphate + diphosphate = orotate + 5-phospho-alpha-D-ribose 1-diphosphate [RHEA:10380]
Step 2 of 2: orotidine-5'-phosphate decarboxylase (EC 4.1.1.23). Genes: pyrF (DQ384_24950, A0A367FDA6)
  orotidine 5'-phosphate + H(+) = UMP + CO2 [RHEA:11596]

Not placed at a step:
Member. Genes: pyrD (DQ384_24945, A0A367FEU2)
  (S)-dihydroorotate + A = orotate + AH2 [RHEA:18073]
